EMBL GEMs Bacteroides faecichinchillae JCM 17102: Mannan Metabolism
Organism: Bacteroides faecichinchillae JCM 17102
3 reactions and 1 gene.
The model file names no subsystems; reactions are grouped by the subsystem or pathway that their identifiers have in BiGG, VMH, KEGG or MetaCyc, so a group may be only a fragment of its pathway.

- H2O + Mannotetraose => D-Mannose + Mannotriose (beta-1,4) in the cytosol. Mannase, encoded by WP_025075568.1.
- H2O + Mannotriose (beta-1,4) => D-Mannose + Mannobiose (beta-1,4) in the cytosol. Mannase, encoded by WP_025075568.1.
- H2O + Mannobiose (beta-1,4) => 2 D-Mannose in the cytosol. Mannase, encoded by WP_025075568.1.